Solute transport > carrier-mediated transport (part 1 of 2)
Glycine max, MapMan bin assignment (MapMan store resource 533)

Identifier: 24.2
Parent bin: Solute transport
Child terms with annotated genes: Solute transport > carrier-mediated transport > DMT superfamily (302); Solute transport > carrier-mediated transport > OPT family (29); Solute transport > carrier-mediated transport > ZIP family (29); Solute transport > carrier-mediated transport > VIT family (24); Solute transport > carrier-mediated transport > solute transporter (MTCC) (141); Solute transport > carrier-mediated transport > maltose transporter (MEX) (2); Solute transport > carrier-mediated transport > anion channel / anion:proton antiporter (CLC) (12); Solute transport > carrier-mediated transport > nucleoside transporter (ENT) (9); Solute transport > carrier-mediated transport > phosphate transporter (PHT2) (2); Solute transport > carrier-mediated transport > glycerate:glycolate transporter (PLGG1) (4); Solute transport > carrier-mediated transport > potassium/sodium cation transporter (HKT) (4); Solute transport > carrier-mediated transport > MFS superfamily (412); Solute transport > carrier-mediated transport > manganese/calcium cation transporter (BICAT) (7); Solute transport > carrier-mediated transport > fatty acid transporter (FAX) (3); Solute transport > carrier-mediated transport > MPC pyruvate carrier complex (8); Solute transport > carrier-mediated transport > plastidial nitrite transporter (NITR2) (2); Solute transport > carrier-mediated transport > plastidial iron permease (PIC1) (2); Solute transport > carrier-mediated transport > choline transporter (CHER/CTL1) (4); Solute transport > carrier-mediated transport > APC superfamily (312); Solute transport > carrier-mediated transport > MOP superfamily (126); Solute transport > carrier-mediated transport > BART superfamily (54); Solute transport > carrier-mediated transport > TOC superfamily (79); Solute transport > carrier-mediated transport > IT superfamily (32); Solute transport > carrier-mediated transport > CPA superfamily (67); Solute transport > carrier-mediated transport > CDF superfamily (56)

Solute transport > carrier-mediated transport > DMT superfamily (302):
glyma.01g059500, glyma.01g114500, glyma.01g154600, glyma.01g170500, glyma.02g174200, glyma.02g177200, glyma.02g181000, glyma.03g017900, glyma.03g018100, glyma.03g059100, glyma.03g073800, glyma.03g102300, glyma.04g066200, glyma.04g240200, glyma.04g250700, glyma.05g035400, glyma.05g100200, glyma.06g111700, glyma.06g149400, glyma.06g197900, glyma.06g200200, glyma.06g214500, glyma.06g246000, glyma.08g076600, glyma.08g182800,
glyma.08g268500, glyma.09g103900, glyma.10g187400, glyma.11g105300, glyma.12g157000, glyma.13g227100, glyma.14g103900, glyma.14g104000, glyma.14g161700, glyma.15g242700, glyma.15g245200, glyma.16g090200, glyma.17g069200, glyma.17g091800, glyma.17g091900, glyma.17g142400, glyma.17g145800, glyma.17g209400, glyma.18g091200, glyma.18g123700, glyma.18g187400, glyma.20g082600, glyma.20g247600, glyma.u023000, LOC100101869,
LOC100305655, LOC100500595, LOC100527877, LOC100775625, LOC100775669, LOC100775854, LOC100776085, LOC100776215, LOC100776221, LOC100776233, LOC100776319, LOC100776428, LOC100776520, LOC100776833, LOC100777050, LOC100777622, LOC100777641, LOC100778277, LOC100778350, LOC100778544, LOC100778788, LOC100778968, LOC100779373, LOC100779531, LOC100779611,
LOC100779737, LOC100779948, LOC100780052, LOC100780283, LOC100780316, LOC100780365, LOC100780925, LOC100781298, LOC100781718, LOC100781969, LOC100782136, LOC100782423, LOC100782551, LOC100782835, LOC100782949, LOC100782989, LOC100782997, LOC100783291, LOC100783337, LOC100783541, LOC100783910, LOC100784246, LOC100784313, LOC100784734, LOC100785273,
LOC100785614, LOC100785617, LOC100785777, LOC100786018, LOC100786326, LOC100786399, LOC100786437, LOC100786532, LOC100786535, LOC100786714, LOC100786949, LOC100787260, LOC100787351, LOC100787400, LOC100787738, LOC100787839, LOC100788015, LOC100788141, LOC100788378, LOC100788961, LOC100788989, LOC100789415, LOC100789517, LOC100789540, LOC100789651,
LOC100789780, LOC100790274, LOC100790386, LOC100790658, LOC100790743, LOC100790781, LOC100791591, LOC100791663, LOC100791781, LOC100791805, LOC100792013, LOC100792109, LOC100792281, LOC100792395, LOC100792641, LOC100793109, LOC100793168, LOC100793192, LOC100793306, LOC100793445, LOC100793545, LOC100793730, LOC100794172, LOC100794199, LOC100794276,
LOC100794308, LOC100794336, LOC100794437, LOC100794553, LOC100795076, LOC100795244, LOC100795574, LOC100795670, LOC100795794, LOC100796097, LOC100796336, LOC100796986, LOC100797117, LOC100797956, LOC100798142, LOC100798271, LOC100798379, LOC100798686, LOC100798755, LOC100799112, LOC100799632, LOC100799756, LOC100799947, LOC100799952, LOC100800306,
LOC100800562, LOC100801368, LOC100801438, LOC100801512, LOC100801814, LOC100801832, LOC100802053, LOC100802059, LOC100802349, LOC100802761, LOC100803123, LOC100803486, LOC100803495, LOC100803533, LOC100803545, LOC100803560, LOC100803818, LOC100803982, LOC100804032, LOC100804175, LOC100804205, LOC100804233, LOC100804258, LOC100804347, LOC100804359,
LOC100804390, LOC100804562, LOC100804563, LOC100804742, LOC100804831, LOC100804932, LOC100805326, LOC100805550, LOC100805667, LOC100805891, LOC100806247, LOC100806461, LOC100806634, LOC100806704, LOC100806765, LOC100807169, LOC100807495, LOC100807502, LOC100807866, LOC100808127, LOC100808275, LOC100808282, LOC100808480, LOC100808825, LOC100808834,
LOC100809051, LOC100809182, LOC100809504, LOC100809511, LOC100809587, LOC100810120, LOC100810201, LOC100810226, LOC100810473, LOC100810649, LOC100811090, LOC100811114, LOC100811147, LOC100811526, LOC100811613, LOC100811617, LOC100811686, LOC100811913, LOC100811984, LOC100812221, LOC100812238, LOC100812264, LOC100812331, LOC100812537, LOC100812601,
LOC100812669, LOC100812860, LOC100812996, LOC100813274, LOC100813408, LOC100813464, LOC100813812, LOC100813852, LOC100813873, LOC100814056, LOC100814481, LOC100814597, LOC100814600, LOC100814890, LOC100814921, LOC100815055, LOC100815160, LOC100815504, LOC100816194, LOC100816715, LOC100816847, LOC100817042, LOC100817349, LOC100817369, LOC100817482,
LOC100817847, LOC100817995, LOC100819087, LOC100819228, LOC100819236, LOC100819280, LOC100819409, LOC100819715, LOC100819763, LOC100819773, LOC100819888, LOC100819900, LOC100820126, LOC100820218, LOC100820527, LOC100820569, LOC102659936, LOC102665912, LOC102666928, LOC102668139, LOC102668993, LOC112999615, LOC113001911, LOC121173882, LOC732611,
LOC732612, LOC732659

Solute transport > carrier-mediated transport > OPT family (29):
- LOC100803306 (metal-nicotianamine transporter YSL1)
- LOC100781635 (oligopeptide transporter 3)
- LOC100817739 (oligopeptide transporter 6)
- glyma.04g090600
- glyma.09g281500
- LOC100819886 (oligopeptide transporter 4)
- LOC100820498 (oligopeptide transporter 5)
- LOC100776230 (oligopeptide transporter 1)
- LOC100799897 (probable metal-nicotianamine transporter YSL6)
- LOC100811348 (oligopeptide transporter 4)
- LOC100792167 (oligopeptide transporter 7)
- YSL1 (probable metal-nicotianamine transporter YSL7-like)
- LOC100785973 (oligopeptide transporter 2)
- LOC100807763 (metal-nicotianamine transporter YSL1)
- LOC100777917 (oligopeptide transporter 7)
- LOC100781469 (oligopeptide transporter 1)
- LOC100820417 (metal-nicotianamine transporter YSL3)
- LOC100806644 (oligopeptide transporter 9)
- LOC100786741 (oligopeptide transporter 4)
- LOC100785643 (metal-nicotianamine transporter YSL1)
- LOC100814953 (probable metal-nicotianamine transporter YSL7)
- LOC100796613 (oligopeptide transporter 3)
- LOC100791307 (probable metal-nicotianamine transporter YSL7)
- LOC100797196 (metal-nicotianamine transporter YSL3)
- LOC100800013 (probable metal-nicotianamine transporter YSL7)
- LOC100782700 (probable metal-nicotianamine transporter YSL6)
- LOC100791835 (probable metal-nicotianamine transporter YSL7)
- LOC100810191 (metal-nicotianamine transporter YSL1)
- LOC100795669 (metal-nicotianamine transporter YSL3)

Solute transport > carrier-mediated transport > ZIP family (29):
glyma.04g051100 glyma.13g338200 glyma.14g094900 glyma.16g060200 IRT LOC100776614 LOC100784745 LOC100784872 LOC100786061 LOC100786216 LOC100788541 LOC100789557 LOC100791239 LOC100791492 LOC100793378 LOC100794874 LOC100795511 LOC100796321 LOC100797310 LOC100799038 LOC100800396 LOC100802186 LOC100802448 LOC100805124 LOC100809426
LOC100809940 LOC100812212 LOC100816483 LOC547695

Solute transport > carrier-mediated transport > VIT family (24):
LOC100815165 LOC100807991 LOC100802179 LOC121175311 LOC100814227 LOC100802489 LOC100776858 glyma.05g121200 LOC100800852 LOC100817158 LOC100814343 LOC100809524 LOC100788580 LOC100793585 LOC100791523 glyma.01g160600 glyma.05g121400 LOC100810586 LOC100789148 glyma.08g076200 LOC100811713 N-21 LOC100527486 LOC100790996

Solute transport > carrier-mediated transport > solute transporter (MTCC) (141):
LOC100794656, LOC100783563, LOC100777729, LOC100807301, LOC100818408, LOC100816376, LOC100801221, LOC100816581, LOC100788561, LOC100814858, LOC100805353, LOC100783588, LOC100777898, LOC100795558, LOC100795919, LOC100802540, LOC100800530, LOC100785809, LOC100800243, LOC100784986, LOC100795330, LOC100817004, LOC100790672, LOC100780671, LOC100775805,
LOC100776673, LOC100801703, LOC100809667, LOC100778143, LOC100789089, LOC100813634, LOC100803750, LOC100791536, LOC100787927, LOC100810960, LOC100792955, LOC100790921, LOC100787304, LOC100813211, LOC100784202, LOC100805903, LOC548006, LOC100812271, LOC100807439, LOC100800843, LOC100812034, LOC100803360, glyma.02g065800, glyma.17g183000, LOC100809410,
LOC100814032, LOC100785990, LOC100807764, LOC100820456, LOC100801749, LOC112997745, LOC100788974, LOC100787332, LOC100788060, LOC100775304, LOC100812227, glyma.16g050000, LOC100301879, LOC100791908, glyma.19g036500, LOC100787682, glyma.08g299500, glyma.03g038000, LOC100807842, LOC100793257, LOC100782750, LOC100784616, LOC100778501, LOC100790234, LOC100500213,
LOC100816412, LOC100790192, LOC100800051, LOC100807197, LOC100787733, LOC100811130, LOC100777563, LOC100778912, LOC100789858, LOC100817050, LOC100791467, LOC100789017, LOC100776735, LOC100816623, glyma.10g250900, LOC100819173, LOC121174726, LOC100797064, LOC100815087, LOC100815068, glyma.13g203600, LOC100797663, LOC100804832, LOC100808194, LOC100812056,
LOC100775784, LOC100798870, LOC100777341, LOC100804257, glyma.17g198200, glyma.16g050100, LOC100819556, LOC100781634, LOC100820345, LOC100802974, LOC100803094, LOC100810035, LOC100797365, LOC100797251, LOC100795008, glyma.18g200400, glyma.14g099800, LOC100798418, LOC100819519, LOC100799825, LOC100816041, glyma.20g057900, LOC100789942, LOC100790697, LOC100775558,
LOC100789418, glyma.13g177300, LOC100797888, LOC100777048, LOC100791305, glyma.07g139000, LOC100784421, LOC100788729, LOC100784834, LOC100802640, LOC100809599, glyma.01g116800, LOC100781796, LOC100783383, LOC106795465, LOC100796878

Solute transport > carrier-mediated transport > maltose transporter (MEX) (2):
LOC100803466, LOC102668505

Solute transport > carrier-mediated transport > anion channel / anion:proton antiporter (CLC) (12):
- glyma.05g077100
- LOC100777170 (chloride channel protein CLC-c)
- LOC100777943 (chloride channel protein CLC-f)
- LOC100778395 (chloride channel protein CLC-b)
- LOC100787625 (chloride channel protein CLC-f)
- LOC100788620 (chloride channel protein CLC-b)
- LOC100796023 (chloride channel protein CLC-f)
- LOC100800439 (chloride channel protein CLC-d)
- LOC100809070 (chloride channel protein CLC-c)
- LOC100811908 (chloride channel protein CLC-d)
- LOC100812959 (chloride channel protein CLC-e)
- LOC100817901 (putative chloride channel-like protein CLC-g)

Solute transport > carrier-mediated transport > nucleoside transporter (ENT) (9):
LOC100810834, LOC100801056, LOC100801604, LOC100812206, LOC100798899, LOC100793043, LOC100802339, LOC100784933, LOC100819342

Solute transport > carrier-mediated transport > phosphate transporter (PHT2) (2):
LOC100787349, LOC100787472

Solute transport > carrier-mediated transport > glycerate:glycolate transporter (PLGG1) (4):
glyma.08g266000 LOC100775540 LOC100807656 LOC100818144

Solute transport > carrier-mediated transport > potassium/sodium cation transporter (HKT) (4):
- glyma.07g130100
- LOC100797835 (sodium transporter HKT1)
- LOC100786243 (sodium transporter HKT1)
- LOC100779582 (sodium transporter HKT1)

Solute transport > carrier-mediated transport > MFS superfamily (412):
LOC100813607, LOC100817909, LOC100799928, LOC100813789, LOC102660397, LOC100782969, PHT1-14, glyma.19g238500, LOC100803185, LOC100804663, LOC100811644, LOC100776457, LOC100812608, PHT1-3, LOC100804097, LOC100794216, LOC100794012, LOC100784153, LOC100785992, LOC100785911, LOC100820434, LOC100801059, LOC100789297, LOC100779637, PHT1-4,
LOC100800533, LOC100812906, LOC100782007, LOC100806333, LOC100803433, LOC100800763, glyma.11g064100, LOC100776865, LOC100807308, PHT1-10, LOC100784401, LOC100785359, glyma.20g096400, glyma.08g239600, LOC100819779, glyma.19g085200, LOC100805613, LOC100782867, LOC100793284, LOC100807002, LOC100816253, LOC100809610, LOC100796800, LOC100783916, LOC100819392,
LOC100777631, LOC100818752, LOC100812695, LOC100804532, LOC100797665, LOC100796577, LOC106798051, LOC100775227, LOC100807986, LOC100811610, LOC100807372, glyma.10g296600, LOC100806930, LOC100787705, PHT1-9, LOC100794260, LOC100790515, LOC100812765, LOC100781215, LOC100795072, LOC100786322, LOC100789214, LOC100805871, LOC100815073, LOC100808575,
glyma.03g149300, STP1, LOC100787405, LOC100787020, LOC100816561, LOC100812572, LOC100805115, LOC100786783, LOC100798102, LOC100787140, glyma.12g078900, glyma.14g000900, LOC100788445, LOC100779289, LOC100778938, LOC100794603, LOC100803182, LOC100794726, LOC100789917, LOC100778511, LOC100785476, glyma.20g186900, LOC100781861, LOC100787939, glyma.01g128400,
LOC100800071, LOC100818957, LOC100777530, LOC100813954, LOC100803784, LOC100810755, LOC100803067, LOC100809657, LOC100789054, LOC100785248, LOC100807382, glyma.11g224000, LOC100813689, LOC100814182, glyma.08g239800, LOC100808975, LOC100815154, LOC100798192, PHT1-13, LOC100799378, glyma.13g123200, LOC100813385, LOC100819070, LOC100789745, LOC100799211,
LOC100780094, LOC100787001, LOC100797555, LOC100803894, LOC100777032, LOC100786876, LOC100800237, LOC100809846, LOC100819121, LOC100796993, LOC100786465, glyma.08g362800, LOC100816600, LOC732549, LOC100817702, LOC100786967, LOC100792350, LOC100811857, LOC100787428, LOC100813399, LOC100815467, PHT1-2, LOC100808181, glyma.02g011600, LOC100802679,
LOC100782849, LOC100783066, LOC100777724, LOC100817150, LOC100787263, LOC100814771, LOC100785142, PHT1-1, LOC100802561, LOC100812867, LOC100815977, LOC100799040, LOC100793709, LOC100811182, LOC100801999, LOC100783378, LOC102661358, LOC100797779, LOC100804951, LOC100799418, glyma.10g249500, LOC100794418, LOC100814449, glyma.11g224100, LOC100804008,
LOC100818416, LOC100784744, glyma.19g050300, LOC100787176, LOC100782391, LOC100812224, LOC100806959, glyma.11g119600, LOC100802668, LOC100820254, glyma.19g167100, LOC100790690, LOC100792616, LOC100785028, LOC100798776, LOC100777344, LOC100799583, LOC100793493, LOC100781006, LOC100794669, LOC102670258, LOC100808276, LOC100812743, LOC100805770, glyma.05g211300,
glyma.12g118500, LOC100797308, LOC100797596, LOC100798182, LOC100776720, glyma.19g185500, glyma.04g028000, LOC100818304, LOC100805820, LOC100792940, LOC100786411, glyma.12g138700, LOC100776982, glyma.06g004300, LOC100778345, LOC100813422, LOC100803196, LOC100802488, LOC100802175, LOC100794943, glyma.17g096400, PHT1-7, LOC100781251, LOC100806186, LOC121173076,
PHT1-11, LOC100807710, glyma.07g146600, LOC100775892, LOC100793860, glyma.20g174200, glyma.20g144100, LOC100777732, PHT1-6, LOC100814000, LOC100777034, LOC100775856, LOC100809973, LOC100791976, LOC100810232, LOC100820441, LOC100798301, LOC100815188, LOC100801621, LOC100802771, LOC100816478, LOC100786568, LOC100817025, PHT1-5, LOC100787672,
LOC100793265, LOC100784959, glyma.16g123500, glyma.03g042500, LOC100808510, PHT1-8, LOC100808034, LOC100778352, LOC100800628, LOC100786855, LOC100796700, LOC100790795, LOC100819661, LOC100806045, LOC100794191, LOC100783998, LOC100798047, LOC100787564, LOC100812646, LOC102661233, LOC100820396, LOC100784337, LOC100783985, LOC100815052, LOC100800124,
LOC102659718, LOC100796680, LOC100817692, LOC100777241, STP, LOC100782611, MST1, LOC100799596, LOC100787538, LOC100812244, LOC100801060, LOC100809316, SUT1, LOC100814170, LOC100809734, LOC100805054, glyma.03g062600, glyma.15g061200, LOC100801856, LOC100800785, LOC100796714, LOC100776592, LOC100786998, glyma.18g097900, LOC100812722,
LOC100789093, LOC547473, LOC112998708, LOC100810660, LOC100782396, LOC100800461, LOC100790278, LOC100812637, LOC100777154, LOC100782872, LOC100815588, LOC100805429, LOC100782464, LOC100805436, LOC100799070, LOC100815439, LOC100791180, LOC100790008, LOC100800913, glyma.01g093500, LOC100806856, LOC100789645, LOC100820136, NRT1-3, LOC100779849,
LOC100789302, LOC100814668, LOC100804235, LOC100789664, LOC100801076, LOC102662503, LOC100801102, LOC100790450, LOC112998780, glyma.12g080400, LOC100809554, LOC100819822, LOC100818415, LOC100776472, LOC100799551, LOC100813947, LOC100775393, LOC100791362, LOC100778608, glyma.08g343700, LOC100819182, LOC100820483, glyma.02g259400, LOC100818222, LOC100793185
